L-lysine degradation via saccharopine pathway in Massilia horti

Class: Amino-acid degradation. Proteins placed by automatic annotation (unreviewed entries).

Sub-pathway: glutaryl-CoA from L-lysine
Step 6 of 6: dihydrolipoyllysine-residue succinyltransferase (EC 2.3.1.61). Genes: odhB (E4O92_20815, A0A4Y9SSU5)
  N(6)-[(R)-dihydrolipoyl]-L-lysyl-[protein] + succinyl-CoA = N(6)-[(R)-S(8)-succinyldihydrolipoyl]-L-lysyl-[protein] + CoA [RHEA:15213]
